L-proline biosynthesis in Thalassorhabdomicrobium marinisediminis

Class: Amino-acid biosynthesis. Proteins placed by automatic annotation (unreviewed entries).

Sub-pathway: L-glutamate 5-semialdehyde from L-glutamate
Step 1 of 2: glutamate 5-kinase (EC 2.7.2.11). Genes: proB (DC363_11660, A0A2T7FUW9)
  L-glutamate + ATP = L-glutamyl 5-phosphate + ADP [RHEA:14877]
Step 2 of 2: glutamate-5-semialdehyde dehydrogenase (EC 1.2.1.41). Genes: proA (DC363_11655, A0A2T7FUY8)
  L-glutamate 5-semialdehyde + phosphate + NADP(+) = L-glutamyl 5-phosphate + NADPH + H(+) [RHEA:19541]

Sub-pathway: L-proline from L-glutamate 5-semialdehyde
Step 1 of 1: pyrroline-5-carboxylate reductase (EC 1.5.1.2). Genes: proC (DC363_09415, A0A2T7FX44)
  L-proline + NADP(+) = (S)-1-pyrroline-5-carboxylate + NADPH + 2 H(+) [RHEA:14109]
  L-proline + NAD(+) = (S)-1-pyrroline-5-carboxylate + NADH + 2 H(+) [RHEA:14105]
